Pathway: Ubiquinone and other terpenoid-quinone biosynthesis - Azospirillum doebereinerae
KEGG pathway adj00130
Organism: Azospirillum doebereinerae (Prokaryotes > Bacteria > Alphaproteobacteria > Azospirillum)
Genes are placed on KEGG's reference pathway by orthology. The organism may not use every step.
Class: Metabolism > Metabolism of cofactors and vitamins

[Ubiquinone biosynthesis, O2-independent, prokaryotes, chorismate (+ polyprenyl-PP) => ubiquinol (module M00989, partly present)]
1. Chorismate <=> 4-Hydroxybenzoate. Reaction R01302. No gene is listed for this step.
2. 4-Hydroxybenzoate + all-trans-Polyprenyl diphosphate => 4-Hydroxy-3-polyprenylbenzoate. all-trans-Polyprenyl diphosphate + 4-Hydroxybenzoate <=> 4-Hydroxy-3-polyprenylbenzoate + Diphosphate (R05000, EC 2.5.1.39). Catalysed by 4-hydroxybenzoate polyprenyltransferase: ubiA (ACIU1J_13585).
3. 4-Hydroxy-3-polyprenylbenzoate => 2-Polyprenylphenol. 2-Polyprenylphenol + CO2 <=> 4-Hydroxy-3-polyprenylbenzoate (R04985, EC 4.1.1.98). Catalysed by 4-hydroxy-3-polyprenylbenzoate decarboxylase: ACIU1J_13570; flavin prenyltransferase: ACIU1J_14330.
4. 2-Polyprenylphenol => 2-Polyprenyl-6-hydroxyphenol. 2-Polyprenylphenol + Prephenate + Acceptor <=> 2-Polyprenyl-6-hydroxyphenol + Phenylpyruvate + CO2 + Reduced acceptor (R13439, EC 1.97.1.15). Catalysed by 2-(all-trans-polyprenyl)phenol 6-hydroxylase (prephenate) UbiU: ACIU1J_23385, ACIU1J_27110; 2-(all-trans-polyprenyl)phenol 6-hydroxylase (prephenate) UbiV: ACIU1J_23390, ACIU1J_27105.
5. 2-Polyprenyl-6-hydroxyphenol => 2-Polyprenyl-6-methoxyphenol. 2-Polyprenyl-6-hydroxyphenol + S-Adenosyl-L-methionine <=> 2-Polyprenyl-6-methoxyphenol + S-Adenosyl-L-homocysteine (R08769, EC 2.1.1.222). Catalysed by 2-polyprenyl-6-hydroxyphenyl methylase / 3-demethylubiquinone-9 3-methyltransferase: ubiG (ACIU1J_12485).
6. 2-Polyprenyl-6-methoxyphenol => 2-Methoxy-6-all-trans-polyprenyl-1,4-benzoquinol. 2-Polyprenyl-6-methoxyphenol + Prephenate + Acceptor <=> 2-Methoxy-6-all-trans-polyprenyl-1,4-benzoquinol + Phenylpyruvate + CO2 + Reduced acceptor (R13440, EC 1.97.1.15). Catalysed by 2-(all-trans-polyprenyl)phenol 6-hydroxylase (prephenate) UbiU: ACIU1J_23385, ACIU1J_27110; 2-(all-trans-polyprenyl)phenol 6-hydroxylase (prephenate) UbiV: ACIU1J_23390, ACIU1J_27105.
7. 2-Methoxy-6-all-trans-polyprenyl-1,4-benzoquinol => 5-Methoxy-2-methyl-3-(all-trans-polyprenyl)benzene-1,4-diol. S-Adenosyl-L-methionine + 2-Methoxy-6-all-trans-polyprenyl-1,4-benzoquinol <=> S-Adenosyl-L-homocysteine + 5-Methoxy-2-methyl-3-(all-trans-polyprenyl)benzene-1,4-diol (R09737, EC 2.1.1.201). Catalysed by demethylmenaquinone methyltransferase / 2-methoxy-6-polyprenyl-1,4-benzoquinol methylase: ACIU1J_12830.
8. 5-Methoxy-2-methyl-3-(all-trans-polyprenyl)benzene-1,4-diol => 3-Demethylubiquinol. 5-Methoxy-2-methyl-3-(all-trans-polyprenyl)benzene-1,4-diol + Prephenate + Acceptor <=> 3-Demethylubiquinol + Phenylpyruvate + CO2 + Reduced acceptor (R13441, EC 1.97.1.15). Catalysed by 2-(all-trans-polyprenyl)phenol 6-hydroxylase (prephenate) UbiU: ACIU1J_23385, ACIU1J_27110; 2-(all-trans-polyprenyl)phenol 6-hydroxylase (prephenate) UbiV: ACIU1J_23390, ACIU1J_27105.
9. 3-Demethylubiquinol => Ubiquinol. S-Adenosyl-L-methionine + 3-Demethylubiquinol <=> S-Adenosyl-L-homocysteine + Ubiquinol (R12657, EC 2.1.1.64). Catalysed by 2-polyprenyl-6-hydroxyphenyl methylase / 3-demethylubiquinone-9 3-methyltransferase: ubiG.

[Ubiquinone biosynthesis, prokaryotes, chorismate (+ polyprenyl-PP) => ubiquinol (module M00117, partly present)]
1. Chorismate <=> 4-Hydroxybenzoate. Reaction R01302. No gene is listed for this step.
2. 4-Hydroxybenzoate + all-trans-Polyprenyl diphosphate => 4-Hydroxy-3-polyprenylbenzoate. Reaction R05000 (ubiA), as in step 2 of module M00989.
3. 4-Hydroxy-3-polyprenylbenzoate => 2-Polyprenylphenol. Reaction R04985 (ACIU1J_13570, ACIU1J_14330), as in step 3 of module M00989.
4. 2-Polyprenylphenol => 2-Polyprenyl-6-hydroxyphenol. Reaction R08768. No gene is listed for this step.
5. 2-Polyprenyl-6-hydroxyphenol => 2-Polyprenyl-6-methoxyphenol. Reaction R08769 (ubiG), as in step 5 of module M00989.
6. 2-Polyprenyl-6-methoxyphenol => 2-Methoxy-6-all-trans-polyprenyl-1,4-benzoquinol. 2-Polyprenyl-6-methoxyphenol + Oxygen <=> 2-Methoxy-6-all-trans-polyprenyl-1,4-benzoquinol + H2O (R12658, EC 1.14.13.-). Catalysed by 2-octaprenyl-6-methoxyphenol hydroxylase: ACIU1J_12050.
7. 2-Methoxy-6-all-trans-polyprenyl-1,4-benzoquinol => 5-Methoxy-2-methyl-3-(all-trans-polyprenyl)benzene-1,4-diol. Reaction R09737 (ACIU1J_12830), as in step 7 of module M00989.
8. 5-Methoxy-2-methyl-3-(all-trans-polyprenyl)benzene-1,4-diol => 3-Demethylubiquinol. 5-Methoxy-2-methyl-3-(all-trans-polyprenyl)benzene-1,4-diol + Reduced acceptor + Oxygen <=> 3-Demethylubiquinol + Acceptor + H2O (R12067, EC 1.14.99.60). Catalysed by 3-demethoxyubiquinol 3-hydroxylase: ACIU1J_01205.
9. 3-Demethylubiquinol => Ubiquinol. Reaction R12657 (ubiG), as in step 9 of module M00989.

[Further reactions]
Chorismate <=> Isochorismate (R01717, EC 5.4.4.2). Catalysed by isochorismate synthase: ACIU1J_29175.
2-Succinylbenzoyl-CoA <=> 1,4-Dihydroxy-2-naphthoyl-CoA. 2-Succinylbenzoyl-CoA <=> 1,4-Dihydroxy-2-naphthoyl-CoA + H2O (R07263, EC 4.1.3.36). Catalysed by naphthoate synthase: ACIU1J_15155.
Demethylmenaquinol => Menaquinol. Demethylmenaquinol + S-Adenosyl-L-methionine <=> Menaquinol + S-Adenosyl-L-homocysteine (R09736, EC 2.1.1.163). Catalysed by demethylmenaquinone methyltransferase / 2-methoxy-6-polyprenyl-1,4-benzoquinol methylase: ACIU1J_12830.
Links 2-Polyprenyl-3-methyl-6-methoxy-1,4-benzoquinone and 2-Polyprenyl-3-methyl-5-hydroxy-6-methoxy-1,4-benzoquinone. 2-Polyprenyl-3-methyl-6-methoxy-1,4-benzoquinone + Reduced acceptor + Oxygen <=> 2-Polyprenyl-3-methyl-5-hydroxy-6-methoxy-1,4-benzoquinone + Acceptor + H2O (R08775, EC 1.14.13.-). Catalysed by 3-demethoxyubiquinol 3-hydroxylase: ACIU1J_01205.
3-(4-Hydroxyphenyl)pyruvate => Homogentisate. 3-(4-Hydroxyphenyl)pyruvate + Oxygen <=> Homogentisate + CO2 (R02521, EC 1.13.11.27). Catalysed by 4-hydroxyphenylpyruvate dioxygenase: hppD (ACIU1J_15040).
4-Hydroxybenzoyl-CoA => 4-Hydroxybenzoate. 4-Hydroxybenzoyl-CoA + H2O <=> 4-Hydroxybenzoate + CoA (R01301, EC 3.1.2.23). Catalysed by 4-hydroxybenzoyl-CoA thioesterase: ACIU1J_28385.
2-Polyprenyl-6-methoxyphenol + Oxygen <=> 2-Polyprenyl-6-methoxy-1,4-benzoquinone + H2O (R08773, EC 1.14.13.-). Catalysed by 2-octaprenyl-6-methoxyphenol hydroxylase: ACIU1J_12050.
2-Polyprenyl-6-methoxy-1,4-benzoquinone + S-Adenosyl-L-methionine <=> 2-Polyprenyl-3-methyl-6-methoxy-1,4-benzoquinone + S-Adenosyl-L-homocysteine (R08774). Catalysed by demethylmenaquinone methyltransferase / 2-methoxy-6-polyprenyl-1,4-benzoquinol methylase: ACIU1J_12830.

[Other genes on the map]
ACIU1J_23380: SCP2 domain-containing protein [K24843]
ACIU1J_27115: SCP2 domain-containing protein [K24843]
